Pathway: Phosphatidylinositol signaling system - Purpureocillium lilacinum
KEGG pathway plj04070
Organism: Purpureocillium lilacinum (Eukaryotes > Fungi > Ascomycetes > Sordariomycetes)
The steps and any description are KEGG's general ones. This genome's genes are matched to them by orthology.
Class: Environmental Information Processing > Signal transduction

## Reactions
* 1D-myo-Inositol 3-phosphate => myo-Inositol. 1D-myo-Inositol 3-phosphate + H2O <=> myo-Inositol + Orthophosphate (R01187, EC 3.1.3.25). Catalysed by myo-inositol-1(or 4)-monophosphatase: PLICBS_001161 (28882806), PLICBS_000122 (28892419).
* myo-Inositol + CDP-diacylglycerol => 1-Phosphatidyl-D-myo-inositol. CDP-diacylglycerol + myo-Inositol <=> CMP + 1-Phosphatidyl-D-myo-inositol (R01802, EC 2.7.8.11). Catalysed by CDP-diacylglycerol--inositol 3-phosphatidyltransferase: PLICBS_008493 (28889033).
* 1-Phosphatidyl-D-myo-inositol => 1,2-Diacyl-sn-glycerol + Inositol 1-phosphate. 1-Phosphatidyl-D-myo-inositol + H2O <=> Inositol 1-phosphate + 1,2-Diacyl-sn-glycerol (R03332, EC 3.1.4.11). Catalysed by phosphatidylinositol phospholipase C, delta: PLICBS_001605 (28882358), PLICBS_009137 (28888707), PLICBS_000099 (28892442).
* Inositol 1-phosphate => myo-Inositol. Inositol 1-phosphate + H2O <=> myo-Inositol + Orthophosphate (R01185, EC 3.1.3.25). Catalysed by myo-inositol-1(or 4)-monophosphatase: PLICBS_001161, PLICBS_000122.
* Phosphatidate => CDP-diacylglycerol. CTP + Phosphatidate <=> Diphosphate + CDP-diacylglycerol (R01799, EC 2.7.7.41). Catalysed by phosphatidate cytidylyltransferase: PLICBS_004782 (28890890).
* 1-Phosphatidyl-D-myo-inositol => 1-Phosphatidyl-1D-myo-inositol 4-phosphate. ATP + 1-Phosphatidyl-D-myo-inositol <=> ADP + 1-Phosphatidyl-1D-myo-inositol 4-phosphate (R03361, EC 2.7.1.67). Catalysed by phosphatidylinositol 4-kinase A: PLICBS_007146 (28885606); phosphatidylinositol 4-kinase type 2: PLICBS_003664 (28888475); phosphatidylinositol 4-kinase B: PLICBS_000654 (28883373).
* 1-Phosphatidyl-1D-myo-inositol 4-phosphate => 1-Phosphatidyl-D-myo-inositol 4,5-bisphosphate. ATP + 1-Phosphatidyl-1D-myo-inositol 4-phosphate <=> ADP + 1-Phosphatidyl-D-myo-inositol 4,5-bisphosphate (R03469, EC 2.7.1.68). Catalysed by 1-phosphatidylinositol-4-phosphate 5-kinase: PLICBS_005286 (28884009).
* 1-Phosphatidyl-D-myo-inositol 4,5-bisphosphate => D-myo-Inositol 1,4,5-trisphosphate + 1,2-Diacyl-sn-glycerol. 1-Phosphatidyl-D-myo-inositol 4,5-bisphosphate + H2O <=> D-myo-Inositol 1,4,5-trisphosphate + 1,2-Diacyl-sn-glycerol (R03435, EC 3.1.4.11). Catalysed by phosphatidylinositol phospholipase C, delta: PLICBS_001605, PLICBS_009137, PLICBS_000099.
* myo-Inositol 4-phosphate => myo-Inositol. myo-Inositol 4-phosphate + H2O <=> myo-Inositol + Orthophosphate (R01186, EC 3.1.3.25). Catalysed by myo-inositol-1(or 4)-monophosphatase: PLICBS_001161, PLICBS_000122.
* 1D-myo-Inositol 1,3,4,6-tetrakisphosphate => 1D-myo-Inositol 1,3,4,5,6-pentakisphosphate. ATP + 1D-myo-Inositol 1,3,4,6-tetrakisphosphate <=> ADP + 1D-myo-Inositol 1,3,4,5,6-pentakisphosphate (R03478, EC 2.7.1.140). Catalysed by inositol-polyphosphate multikinase: PLICBS_000391 (28883665).
* 1D-myo-Inositol 1,3,4,5,6-pentakisphosphate => Phytic acid. Phytic acid + ADP <=> 1D-myo-Inositol 1,3,4,5,6-pentakisphosphate + ATP (R05202, EC 2.7.1.158). Catalysed by inositol-pentakisphosphate 2-kinase: PLICBS_002934 (28887702).
* Phytic acid => 1-Diphosinositol pentakisphosphate. ATP + Phytic acid <=> ADP + 1-Diphosinositol pentakisphosphate (R05799, EC 2.7.4.24). Catalysed by inositol-hexakisphosphate/diphosphoinositol-pentakisphosphate 1-kinase: PLICBS_000782 (28883230).
* 1-Diphosinositol pentakisphosphate => 1D-myo-Inositol 1,5-bis(diphosphate) 2,3,4,6-tetrakisphosphate. ATP + 1-Diphosinositol pentakisphosphate <=> ADP + 1D-myo-Inositol 1,5-bis(diphosphate) 2,3,4,6-tetrakisphosphate (R10548, EC 2.7.4.21). Catalysed by inositol-hexakisphosphate 5-kinase: PLICBS_008077 (28889487).
* Phytic acid => 5-PP-InsP5. ATP + Phytic acid <=> ADP + 5-PP-InsP5 (R09087, EC 2.7.4.21). Catalysed by inositol-hexakisphosphate 5-kinase: PLICBS_008077.
* 5-PP-InsP5 => 1D-myo-Inositol 1,5-bis(diphosphate) 2,3,4,6-tetrakisphosphate. ATP + 5-PP-InsP5 <=> ADP + 1D-myo-Inositol 1,5-bis(diphosphate) 2,3,4,6-tetrakisphosphate (R08964, EC 2.7.4.24). Catalysed by inositol-hexakisphosphate/diphosphoinositol-pentakisphosphate 1-kinase: PLICBS_000782.
* 1D-myo-Inositol 1,3,4,5-tetrakisphosphate => 1D-myo-Inositol 1,3,4,5,6-pentakisphosphate. ATP + 1D-myo-Inositol 1,3,4,5-tetrakisphosphate <=> ADP + 1D-myo-Inositol 1,3,4,5,6-pentakisphosphate (R10953, EC 2.7.1.151). Catalysed by inositol-polyphosphate multikinase: PLICBS_000391.
* D-myo-Inositol 1,4,5-trisphosphate => 1D-myo-Inositol 1,4,5,6-tetrakisphosphate. ATP + D-myo-Inositol 1,4,5-trisphosphate <=> ADP + 1D-myo-Inositol 1,4,5,6-tetrakisphosphate (R05800, EC 2.7.1.151). Catalysed by inositol-polyphosphate multikinase: PLICBS_000391.
* 1D-myo-Inositol 1,4,5,6-tetrakisphosphate => 1D-myo-Inositol 1,3,4,5,6-pentakisphosphate. ATP + 1D-myo-Inositol 1,4,5,6-tetrakisphosphate <=> ADP + 1D-myo-Inositol 1,3,4,5,6-pentakisphosphate (R05801, EC 2.7.1.151). Catalysed by inositol-polyphosphate multikinase: PLICBS_000391.
* 1-Phosphatidyl-D-myo-inositol 4,5-bisphosphate => 1-Phosphatidyl-1D-myo-inositol 4-phosphate. 1-Phosphatidyl-D-myo-inositol 4,5-bisphosphate + H2O <=> 1-Phosphatidyl-1D-myo-inositol 4-phosphate + Orthophosphate (R04404, EC 3.1.3.36). Catalysed by inositol polyphosphate 5-phosphatase INPP5B/F: PLICBS_005188 (28883888); synaptojanin: PLICBS_007027 (28885469).
* 1-Phosphatidyl-D-myo-inositol => 1-Phosphatidyl-1D-myo-inositol 3-phosphate. ATP + 1-Phosphatidyl-D-myo-inositol <=> ADP + 1-Phosphatidyl-1D-myo-inositol 3-phosphate (R03362, EC 2.7.1.137). Catalysed by phosphatidylinositol 3-kinase: PLICBS_001556 (28882409).
* 1-Phosphatidyl-1D-myo-inositol 3-phosphate => 1-Phosphatidyl-1D-myo-inositol 3,5-bisphosphate. ATP + 1-Phosphatidyl-1D-myo-inositol 3-phosphate <=> ADP + 1-Phosphatidyl-1D-myo-inositol 3,5-bisphosphate (R05802, EC 2.7.1.150). Catalysed by 1-phosphatidylinositol-3-phosphate 5-kinase: PLICBS_004232 (28892094).
* 1-Phosphatidyl-1D-myo-inositol 3,5-bisphosphate => 1-Phosphatidyl-1D-myo-inositol 5-phosphate. 1-Phosphatidyl-1D-myo-inositol 3,5-bisphosphate + H2O <=> 1-Phosphatidyl-1D-myo-inositol 5-phosphate + Orthophosphate (R10928, EC 3.1.3.95). Catalysed by myotubularin-related protein 6/7/8: PLICBS_000723 (28883295).
* Phosphatidylinositol-3,4,5-trisphosphate => 1-Phosphatidyl-1D-myo-inositol 3,4-bisphosphate. Phosphatidylinositol-3,4,5-trisphosphate + H2O <=> 1-Phosphatidyl-1D-myo-inositol 3,4-bisphosphate + Orthophosphate (R09827, EC 3.1.3.36). Catalysed by inositol polyphosphate 5-phosphatase INPP5B/F: PLICBS_005188; synaptojanin: PLICBS_007027.
* 1-Phosphatidyl-1D-myo-inositol 4-phosphate => 1,2-Diacyl-sn-glycerol + 1D-myo-Inositol 1,4-bisphosphate. 1-Phosphatidyl-1D-myo-inositol 4-phosphate + H2O <=> 1D-myo-Inositol 1,4-bisphosphate + 1,2-Diacyl-sn-glycerol (R10952, EC 3.1.4.11). Catalysed by phosphatidylinositol phospholipase C, delta: PLICBS_001605, PLICBS_009137, PLICBS_000099.
* 1-Phosphatidyl-1D-myo-inositol 4-phosphate => 1-Phosphatidyl-D-myo-inositol. 1-Phosphatidyl-1D-myo-inositol 4-phosphate + H2O <=> 1-Phosphatidyl-D-myo-inositol + Orthophosphate (R11680, EC 3.1.3.-). Catalysed by phosphatidylinositol 4-phosphatase: PLICBS_004410 (28891296).
* 1-Phosphatidyl-D-myo-inositol => 1-Phosphatidyl-1D-myo-inositol 5-phosphate. ATP + 1-Phosphatidyl-D-myo-inositol <=> ADP + 1-Phosphatidyl-1D-myo-inositol 5-phosphate (R10951, EC 2.7.1.150). Catalysed by 1-phosphatidylinositol-3-phosphate 5-kinase: PLICBS_004232.

## Other genes on the map
* PLICBS_003835 (28888666): serine/threonine kinase [K02677; EC 2.7.11.13]
* PLICBS_001276 (28882719): uncharacterized protein [K02183]
